starch degradation II

Organism: Oryza barthii
Source: ObarthiiCyc enzyme list, placed on PMN pathways by enzyme name (computationally predicted pathway/genome database)

Steps:
1. starch + n ATP + n H2O => a 6-phosphogluco-amylopectin + n AMP + n phosphate (EC 2.7.9.4; RXN-12203)
   no enzyme is linked to this step in the database
2. a 6-phosphogluco-amylopectin + n ATP + n H2O => a 6-phosphogluco-3-phosphogluco-amylopectin + n AMP + n phosphate (EC 2.7.9.5; RXN-12204)
   no enzyme is linked to this step in the database
3. a 6-phosphogluco-3-phosphogluco-amylopectin + n H2O => an exposed unphosphorylated, unbranched malto-oligosaccharide tail on amylopectin + n phosphate (EC 3.1.3; RXN-12277)
   enzyme: 6-phosophogluco-3-phosphogluco-starch phosphatase, encoded by OBART08G13090
4. a 6-phosphogluco-amylopectin + n H2O => an exposed unphosphorylated, unbranched malto-oligosaccharide tail on amylopectin + n phosphate (EC 3.1.3; RXN-12276)
   enzyme: 6-phosophogluco-starch phosphatase, encoded by OBART08G13090
   follows step 1
5. an exposed unphosphorylated, unbranched malto-oligosaccharide tail on amylopectin + n H2O => maltose + an exposed unphosphorylated, (α-1,6)-branched malto-oligosaccharide tail on amylopectin (EC 3.2.1.2; RXN-12279)
   no enzyme is linked to this step in the database
   follows step 3
6. an exposed unphosphorylated, (α-1,6)-branched malto-oligosaccharide tail on amylopectin + n H2O => amylopectin + n linear malto-oligosaccharide (EC 3.2.1.68; RXN-12280)
   no enzyme is linked to this step in the database
   follows step 7
7. a linear malto-oligosaccharide + H2O => a linear malto-oligosaccharide + maltose (EC 3.2.1.2; RXN-12384)
   no enzyme is linked to this step in the database
8. a glucan + maltotriose <=> a glucan + D-glucopyranose (EC 2.4.1.25; RXN-12391)
   no enzyme is linked to this step in the database
9. an exposed unphosphorylated, unbranched malto-oligosaccharide tail on amylopectin + n H2O => amylopectin + maltose (EC 3.2.1.2; RXN-12278)
   no enzyme is linked to this step in the database
   follows step 3, 4

Genes (1): OBART08G13090

Identifier: PWY-6724
Synonyms: starch mobilization in chloroplast stroma; transitory starch degradation in chloroplast stroma; starch degradation in chloroplast stroma
Pathway class: Starch Degradation
Linked pathways: starch -> starch biosynthesis; D-GLUCOSE -> to cytosol -> sucrose biosynthesis I (from photosynthesis)
Evidence in the reference record: computational, experimental
References: PMID 12508068, 10907795, 15286293, 20443193, 11468361, 9750347, 9761796, 11359613, 12508060, 10652124, 20192737, 17631522, 20018599, 19141707

Summary (from the reference record of this pathway):
General Background Plants accumulate and mobilize starch in both photosynthetic tissue (leaves) and non-photosynthetic storage tissues (such as tuber and seed endosperm). In leaves, starch is synthesized during the light period and is degraded during the dark period. In storage tissues, starch is degraded during tuber sprouting and seed germinating. Except for seed endosperm where starch degradation occurs in an acellular tissue, starch degradation generally occurs in the plastids (chloroplast of leaves and amyloplast of tubers) where starch accumulates. Isoforms of the starch degradation enzymes are also found and in many cases abundant in extra-plastidic subcellular locations in leaves and tubers. Their physiological functions are not well understood [PMID 20192737]. About This Pathway In leaves, starch biosynthesis leads to the formation of granules in the chloroplast stroma during the light period and the granules are degraded during the dark period. The starch granules have very complex structures. Starch is composed of two different polyglucan chains, amylopectins and α-amyloses. The amylopectin chains form double helices that are tightly packed in layers of crystalline lamellae. Starch degradation must proceed from the outside of these granules and requires the disruption of the tight association between amylopectin chains [PMID 20192737]. Recent work has helped to reveal multiple enzymes that are involved in making the exterior polyglucan chains on the starch polymers more accessible to hydrolytic degradation. Notably, in Arabidopsis two enzymes, glucan, water dikinase (GWD) [PMID 16914145, 17666166] and phosphoglucan, water dikinase (PWD) [PMID 15686522, 15618411] sequentially catalyze the addition of phosphate to the C6 and then the C3 residues of glucosyl residues in the amylopectin chains to move them from an insoluble to a soluble state [PMID 19325165, 20192737]. The SEX4 glucan phosphatase can help to make these soluble chains better substrates for the hydrolytic activity of β-amylases by removing the phosphates residues [PMID 20192737]. β-amylases such as BAM3 remove maltose units from the α-1,4-linked unbranched chains of the amylopectin. Maltose is then transported out of the chloroplast for inclusion in various cytosolic sugar metabolism pathways. As BAM3 and other chloroplastic β-amylases release maltose from the exposed chains, they eventually encounter branch points introduced by α-1,6-linked glucosyl residues. Glucoses linked in this manner are not substrates for β-amylases so these enzymes cannot act on the exposed chains again until a debranching enzyme, such as isoamylase 3 (ISA3) removes the α-1,6 linkages. Chloroplastic β-amylases can then continue to release maltose units for export. Malto-oligosaccharide chains containing fewer than four glucosyl residues can be acted on by DPE1 or other chloroplastic disproportionating enzymes to release glucose. This glucose is also be transported to the cytosol for use in sugar metabolism [PMID 20192737]. Though it is not depicted in this pathway, Chloroplastic β-amylases enzymes also likey act on any α-1,4-linked-malto-oligosaccharide chains that are free in the stroma that contain at least four glucose residues [PMID 20192737]. In some species, including Chlamydomonas reinhardtii [PMID 17018036]and Oryza sativa (rice) [PMID 18621947], the malto-oligosaccharides may also be broken down to α-D-glucose 1-phosphate by malto-oligosaccharide phosphorylase enzymes (see reaction). Although a chloroplastic enzyme with this activity can be found in Arabidopsis (PHS1), there is no evidence that it actually participates in starch degradation in that species [PMID 15173560]. In general, the potential in planta role of these enzymes in starch degradation remains a matter of on-going debate and investigation [PMID 20192737].
